Clusters of the STRING functional association network
Organism: Mammaliicoccus sciuri

Mixed, incl. Helix_turn_helix multiple antibiotic resistance protein, and Nickel cation transport: B5728_01375, ARB39638.1, ARB39756.1, ARB39776.1, ARB40295.1, ARB40296.1, ARB40297.1, ARB40428.1, ARB41551.1, ARB40429.1, ARB40437.1, B5728_06815, ARB40439.1, ARB40823.1, mscL, ARB41022.1, ARB41023.1, ARB41024.1, racE, ARB41026.1, ARB41257.1, aroD, ARB41263.1, B5728_12590, ARB41371.1, ARB41391.1, ARB41392.1, ARB41393.1, ARB41424.1
Mixed, incl. Helix_turn_helix multiple antibiotic resistance protein, and Nickel cation transport: B5728_01375, ARB39638.1, ARB39756.1, ARB39776.1, ARB40437.1, B5728_06815, ARB40439.1, ARB40823.1, mscL, ARB41022.1, ARB41023.1, ARB41024.1, racE, ARB41026.1, ARB41257.1, aroD, ARB41263.1, B5728_12590, ARB41371.1, ARB41391.1, ARB41392.1, ARB41393.1, ARB41424.1
Mixed, incl. Helix_turn_helix multiple antibiotic resistance protein, and OsmC/Ohr family: ARB39756.1, ARB41022.1, ARB41023.1, ARB41024.1, racE, ARB41026.1, ARB41257.1, aroD, ARB41263.1, ARB41391.1, ARB41392.1, ARB41393.1, ARB41424.1
Mixed, incl. OsmC/Ohr family, and Response to iron ion: ARB39756.1, ARB41257.1, aroD, ARB41263.1, ARB41424.1
Mixed, incl. Nucleotide metabolism, and Asp/Glu/Hydantoin racemase: ARB41022.1, ARB41023.1, ARB41024.1, racE, ARB41026.1
Organic cation transport, and Substrate binding domain of ABC-type glycine betaine transport system: ARB39776.1, ARB40437.1, B5728_06815, ARB40439.1, B5728_12590, ARB41371.1
Mixed, incl. Sodium Bile acid symporter family, and Oxidoreductase activity, acting on NAD(P)H, quinone or similar compound as acceptor: ARB40295.1, ARB40296.1, ARB40297.1, ARB40428.1, ARB41551.1, ARB40429.1
Mixed, incl. Response to virus, and DNA-methyltransferase activity: B5728_03855, ARB39999.1, ARB40000.1, ARB40001.1, ARB40002.1, ARB40003.1, ARB40004.1, ARB40005.1
Mixed, incl. ParB-like nuclease domain, and Glucose inhibited division protein A: noc, mnmG, mnmE, rnpA, B5728_12170
Mostly uncharacterized, incl. LysR substrate binding domain, and Helix_turn_helix, arabinose operon control protein: B5728_00185, ARB39464.1, ARB41509.1, B5728_01110, ARB39592.1, ARB39593.1, ARB39594.1, B5728_01945, ARB39724.1, ARB39725.1, ARB39726.1, ARB39783.1, ARB39784.1, ARB39867.1, B5728_03085, ARB39897.1, ARB39898.1, B5728_03515, ARB39954.1, B5728_03715, ARB39984.1, ARB39985.1, ARB39986.1, ARB40039.1, B5728_04840, ARB40157.1, ARB40158.1, ARB40412.1, ARB40413.1, ARB40673.1, ARB40783.1, ARB40812.1, B5728_09585, ARB40887.1, ARB40888.1, B5728_11775, ARB41234.1, ARB41235.1, ARB41236.1, ARB41237.1, ARB41309.1, ARB41310.1, B5728_13165, ARB41455.1, norA, ARB41481.1
Mixed, incl. LysR substrate binding domain, and Helix_turn_helix, arabinose operon control protein: B5728_00185, ARB39464.1, ARB41509.1, B5728_01110, ARB39592.1, ARB39593.1, ARB39594.1, B5728_01945, ARB39724.1, ARB39725.1, ARB39726.1, ARB39867.1, B5728_03515, ARB39954.1, B5728_03715, ARB39984.1, ARB39985.1, ARB39986.1, ARB40039.1, B5728_04840, ARB40157.1, ARB40158.1, ARB40412.1, ARB40413.1, ARB40673.1, ARB40783.1, ARB40812.1, B5728_09585, ARB40887.1, ARB40888.1, ARB41309.1, ARB41310.1, B5728_13165, ARB41455.1, norA, ARB41481.1
Mixed, incl. Helix_turn_helix, arabinose operon control protein, and Helix_turn_helix, mercury resistance: ARB39867.1, B5728_03515, ARB39954.1, B5728_03715, ARB39984.1, ARB39985.1, ARB39986.1, B5728_04840, ARB40157.1, ARB40158.1, ARB40412.1, ARB40413.1, ARB40673.1, ARB40783.1, B5728_09585, ARB40887.1, ARB40888.1, ARB41309.1, ARB41310.1, B5728_13165, ARB41455.1, norA, ARB41481.1
Mixed, incl. Helix_turn_helix, mercury resistance, and UDP-glucose metabolic process: ARB39867.1, B5728_03715, ARB39984.1, ARB39985.1, ARB39986.1, ARB40412.1, ARB40413.1, ARB40783.1, ARB41309.1, ARB41310.1, B5728_13165, ARB41455.1, norA, ARB41481.1
Helix_turn_helix, mercury resistance, and EamA-like transporter family: ARB39867.1, ARB40412.1, ARB40413.1, norA, ARB41481.1
TipAS antibiotic-recognition domain, and UDP-glucose metabolic process: B5728_03715, ARB39984.1, ARB39985.1, ARB39986.1, ARB40783.1
Helix_turn_helix, arabinose operon control protein, and Haloacid dehalogenase-like hydrolase: B5728_03515, ARB40673.1, B5728_09585, ARB40887.1, ARB40888.1
Mixed, incl. LysR substrate binding domain, and YibE/F-like protein: B5728_00185, ARB39464.1, ARB41509.1, B5728_01110, ARB39592.1, ARB39593.1, ARB39594.1, B5728_01945, ARB39724.1, ARB39725.1, ARB39726.1, ARB40039.1, ARB40812.1
LysR substrate binding domain, and Hexapeptide repeat of succinyl-transferase: B5728_01945, ARB39724.1, ARB39725.1, ARB39726.1, ARB40039.1, ARB40812.1
Mixed, incl. Peptidase family M23, and Helix-turn-helix XRE-family like proteins: ARB39784.1, B5728_11775, ARB41234.1, ARB41235.1, ARB41236.1, ARB41237.1
Mixed, incl. Cytolysis, and Fluoride transmembrane transport: ARB39596.1, ARB39597.1, ARB39697.1, ARB41522.1, ARB39698.1, B5728_02265, spn, ARB39770.1, ARB39771.1, B5728_02575, ARB39817.1, ARB39818.1, B5728_02595, ARB41529.1, B5728_03160, lrgA, lrgB, ARB39932.1, ARB39933.1, B5728_03410, ARB39938.1, crcB, crcB-2, ARB40424.1, ARB40427.1, ARB40430.1, ARB40431.1, B5728_12155, ARB41299.1
Mixed, incl. Cytolysis, and Monooxygenase: ARB39596.1, ARB39597.1, ARB39697.1, ARB41522.1, ARB39698.1, B5728_02265, spn, ARB39770.1, ARB39771.1, B5728_02575, ARB39817.1, ARB39818.1, B5728_02595, ARB41529.1, B5728_03160, lrgA, lrgB, ARB39932.1, ARB39933.1
Mixed, incl. Monooxygenase, and N-acetyltransferase: ARB39697.1, ARB41522.1, ARB39698.1, B5728_02575, ARB39817.1, ARB39818.1
Cytolysis, and LrgB-like family: B5728_02595, B5728_03160, lrgA, lrgB, ARB39932.1, ARB39933.1
Mixed, incl. Fluoride transmembrane transport, and Membrane transport protein: B5728_03410, ARB39938.1, crcB, crcB-2, ARB40424.1, ARB40427.1, ARB40430.1, ARB40431.1, B5728_12155, ARB41299.1
Fluoride transmembrane transport, and Sequence-specific DNA binding: crcB, crcB-2, ARB40424.1, ARB40430.1, ARB40431.1
Mixed, incl. Chaperone, and Repressor: B5728_00690, mcsB, ARB39543.1, ARB39544.1, groS, groL, clpX, lepA, ARB40591.1, hrcA, grpE, dnaK, dnaJ, prmA, ARB40597.1, mtaB, codY, hslU, hslV, xerC, gid, mecA, clpB, ARB41311.1, clpP, clpP-2
Mixed, incl. Chaperone, and Clp protease: B5728_00690, mcsB, ARB39543.1, ARB39544.1, groS, groL, clpX, lepA, ARB40591.1, hrcA, grpE, dnaK, dnaJ, prmA, ARB40597.1, mtaB, mecA, clpB, ARB41311.1, clpP, clpP-2
Mixed, incl. Transposition, DNA-mediated, and HxlR-like helix-turn-helix: ARB39735.1, ARB39736.1, ARB39737.1, ARB39738.1, ARB39888.1, ARB39889.1, ARB39890.1, ARB39891.1, ARB39892.1, ARB39893.1, ARB39925.1, ARB39926.1, ARB39927.1, ARB39928.1, hxlA, hxlB, ARB39931.1, B5728_04420, ARB40211.1, ARB40340.1, rlmD, ARB40343.1, ARB40344.1, tnpA, ARB40706.1, ARB40707.1, ARB41570.1, ARB41016.1, ARB41121.1, ARB41123.1, ARB41138.1, B5728_12410
Mixed, incl. Transposase activity, and Helix-turn-helix, HxlR type: ARB39735.1, ARB39736.1, ARB39737.1, ARB39738.1, ARB39925.1, ARB39926.1, ARB39927.1, ARB39928.1, hxlA, hxlB, ARB39931.1, B5728_04420, ARB40211.1, tnpA, ARB40706.1, ARB40707.1, ARB41016.1, ARB41121.1, ARB41123.1, ARB41138.1, B5728_12410
Mixed, incl. Transposase activity, and Homeodomain-like domain: ARB39735.1, ARB39736.1, ARB39737.1, ARB39738.1, B5728_04420, tnpA, ARB40706.1, ARB40707.1, ARB41016.1, ARB41121.1, ARB41123.1, ARB41138.1, B5728_12410
Mixed, incl. Homeodomain-like domain, and 3,4-dihydroxybenzoate metabolic process: ARB39735.1, ARB39736.1, ARB39737.1, ARB39738.1, B5728_04420, ARB40706.1, ARB40707.1
Mixed, incl. Protein folding, and Clp protease: groS, groL, clpX, lepA, ARB40591.1, hrcA, grpE, dnaK, dnaJ, prmA, ARB40597.1, mtaB, clpB, ARB41311.1, clpP, clpP-2
Protein folding, and Clp protease: groS, groL, clpX, hrcA, grpE, dnaK, dnaJ, clpB, ARB41311.1, clpP, clpP-2
Transposase sub-family, and DDE transposase sub-family: ARB41016.1, ARB41121.1, ARB41123.1, ARB41138.1, B5728_12410
Mixed, incl. orotidine-5-phosphate decarboxylase activity, and LytTr DNA-binding domain: ARB39925.1, ARB39926.1, ARB39927.1, hxlA, hxlB, ARB39931.1
Mixed, incl. 3-demethylubiquinone-9 3-methyltransferase, and Putative zincin peptidase: ARB39888.1, ARB39889.1, ARB39890.1, ARB39891.1, ARB39892.1, ARB39893.1, ARB40340.1, rlmD, ARB40343.1, ARB40344.1, ARB41570.1
Mixed, incl. Phosphotransferase enzyme family, and Phosphatidylglycerophosphatase activity: ARB39889.1, ARB39890.1, ARB39891.1, ARB39892.1, ARB39893.1
Protein folding: groS, groL, hrcA, grpE, dnaK, dnaJ
Antiporter activity: B5728_03545, ARB39958.1, ARB39959.1, ARB39960.1, ARB39961.1, ARB39962.1, B5728_11620, ARB41206.1, ARB41207.1, ARB41208.1, ARB41209.1, ARB41210.1
Antiporter activity: B5728_03545, ARB39958.1, ARB39959.1, ARB39960.1, ARB39962.1
